A KEGG organism pathway
Organism: Candidatus Njordibacter sp. Uisw_002 (Prokaryotes > Bacteria > other Gammaproteobacteria > Njordibacter)
Genes are placed on KEGG's reference pathway by orthology. The organism may not use every step.
Only part of this genome's gene assignments is listed here.

Interactions and regulation (reference wiring, genes placed by orthology)
- Orthophosphate is linked to pstB (relation type not given).
- Tungstate is linked to the complex of ABXT42_04645 [tupC] + ABXT42_04635 [tupA] (relation type not given).
- Nitrate/Nitrite/Cyanate is linked to ABXT42_09175 [nrtC] (relation type not given).
- Taurine is linked to ABXT42_06335 [tauB] (relation type not given).
- Thiamine is linked to thiQ (relation type not given).
- Fe3+ is linked to ABXT42_03925 [afuC] (relation type not given).
- Molybdate is linked to modF (relation type not given).
- L-Amino acid is linked to the complex of ABXT42_00280 [aapP] + ABXT42_00285 [aapM] (relation type not given).
- Putrescine is linked to potA (relation type not given).
- L-Arginine/L-Ornithine is linked to ABXT42_01315 [aotP] (relation type not given).
- Lipopolysaccharide is linked to the complex of lptB + lptG (relation type not given).
- Heme is linked to the complex of ccmA + ccmB (relation type not given).
- Maltose/Maltodextrin is linked to ABXT42_00690 [msmX] (relation type not given).
- Betaine/Choline/L-Proline is linked to ABXT42_08620 [proV]/ABXT42_10905 [proV] (relation type not given).
- Galactose oligosaccharide/Cyclomaltodextrin/Maltodextrin is linked to ABXT42_00690 [msmX] (relation type not given).
- L-Valine/L-Leucine/L-Isoleucine is linked to the complex of ABXT42_05115 [livM] + ABXT42_05100 [livK] (relation type not given).
- Melibiose/Raffinose/Isomaltotriose is linked to ABXT42_00690 [msmX] (relation type not given).
- Mannitol/D-Sorbitol is linked to ABXT42_00690 [msmX] (relation type not given).
- Urea is linked to the complex of urtE + urtD + urtC + urtB + urtA (relation type not given).
- Sucrose/Maltose/alpha,alpha-Trehalose is linked to ABXT42_00690 [msmX] (relation type not given).
- Cellobiose is linked to ABXT42_00690 [msmX] (relation type not given).
- alpha-1,5-L-Arabinobiose/alpha-1,5-L-Arabinotriose/alpha-1,5-L-Arabinotetraose is linked to ABXT42_00690 [msmX] (relation type not given).
- Chitobiose is linked to ABXT42_00690 [msmX] (relation type not given).
- Phospholipid is linked to the complex of mlaE + mlaD (relation type not given).
- D-Glucose/D-Mannose is linked to ABXT42_00690 [msmX] (relation type not given).
- Adenosine/Inosine/Uridine is linked to ABXT42_07875 [bmpA] (relation type not given).
- Zinc cation is linked to the complex of znuC + znuB (relation type not given).
- AI-2/D-Ribose/D-Xylose is linked to the complex of ABXT42_03730 [rbsA] + ABXT42_03735 [rbsB]/ABXT42_03760 [rbsB] (relation type not given).
- Erythritol is linked to ABXT42_03720 [eryF] (relation type not given).
- myo-Inositol is linked to the complex of ABXT42_08155 [inositol transport system permease protein] + ABXT42_08145 [inositol transport system substrate-binding protein] (relation type not given).

Genes
- ABXT42_05115: branched-chain amino acid ABC transporter permease [K01998]
- ABXT42_05100: ABC transporter substrate-binding protein [K01999]
- ABXT42_08620: glycine betaine/L-proline ABC transporter ATP-binding protein [K02000; EC 7.6.2.9]
- ABXT42_10905: glycine betaine/L-proline ABC transporter ATP-binding protein [K02000; EC 7.6.2.9]
- ABXT42_03925: ABC transporter ATP-binding protein [K02010; EC 7.2.2.7]
- pstB (ABXT42_02875): (GenBank) phosphate ABC transporter ATP-binding protein PstB [K02036; EC 7.3.2.1]
- thiQ (ABXT42_10410): (GenBank) thiamine ABC transporter ATP-binding protein [K02062; EC 7.6.2.15]
- mlaE (ABXT42_03225): phospholipid/cholesterol/gamma-HCH transport system permease protein [K02066]
- mlaD (ABXT42_03230): phospholipid/cholesterol/gamma-HCH transport system substrate-binding protein [K02067]
- ccmA (ABXT42_04745): (GenBank) cytochrome c biogenesis heme-transporting ATPase CcmA [K02193; EC 7.6.2.5]
- ccmB (ABXT42_04750): heme exporter protein B [K02194]
- ABXT42_04635: substrate-binding domain-containing protein [K05772]
- modF (ABXT42_09305): molybdate transport system ATP-binding protein [K05776]
- ABXT42_04645: energy-coupling factor ABC transporter ATP-binding protein [K06857; EC 7.3.2.6]
- lptB (ABXT42_03190): (GenBank) LPS export ABC transporter ATP-binding protein [K06861; EC 7.5.2.5]
- ABXT42_07875: BMP family ABC transporter substrate-binding protein [K07335]
- ftsX (ABXT42_01105): cell division transport system permease protein [K09811]
- ftsE (ABXT42_01110): cell division transport system ATP-binding protein [K09812]
- znuB (ABXT42_00140): zinc transport system permease protein [K09816]
- znuC (ABXT42_00145): (GenBank) zinc ABC transporter ATP-binding protein ZnuC [K09817; EC 7.2.2.20]
- ABXT42_00285: amino acid ABC transporter permease [K09971]
- ABXT42_00280: amino acid ABC transporter ATP-binding protein [K09972; EC 7.4.2.1]
- ABXT42_01315: ABC transporter ATP-binding protein [K10025; EC 7.4.2.1]
- ABXT42_00690: ABC transporter ATP-binding protein [K10112; EC 7.5.2.-]
- ABXT42_03735: substrate-binding domain-containing protein [K10439]
- ABXT42_03760: sugar ABC transporter substrate-binding protein [K10439]
- ABXT42_03730: sugar ABC transporter ATP-binding protein [K10441; EC 7.5.2.7]
- ABXT42_06335: ABC transporter ATP-binding protein [K10831; EC 7.6.2.7]
- potA (ABXT42_11575): (GenBank) polyamine ABC transporter ATP-binding protein [K11076; EC 7.6.2.16]
- msbA (ABXT42_10435): (GenBank) lipid A export permease/ATP-binding protein MsbA [K11085; EC 7.5.2.6]
- lptG (ABXT42_01655): lipopolysaccharide export system permease protein [K11720]
- urtA (ABXT42_10825): urea transport system substrate-binding protein [K11959]
- urtB (ABXT42_10820): urea transport system permease protein [K11960]
- urtC (ABXT42_10815): urea transport system permease protein [K11961]
- urtD (ABXT42_10810): urea transport system ATP-binding protein [K11962]
- urtE (ABXT42_10805): urea transport system ATP-binding protein [K11963]
- ABXT42_09175: ABC transporter ATP-binding protein [K15578; EC 7.3.2.4]
- ABXT42_03720: ABC transporter permease [K17203]
- ABXT42_08145: substrate-binding domain-containing protein [K17213]
- ABXT42_08155: ABC transporter permease [K17214]
- ABXT42_04205: ABC transporter ATP-binding protein/permease [K24821]

The pathway described above: ABC transporters - Candidatus Njordibacter sp. Uisw_002
KEGG pathway njo02010
Class: Environmental Information Processing > Membrane transport
